Organism: Alkalispirochaeta americana. Proteins placed by automatic annotation (unreviewed entries).

Sub-pathway: L-glutamate 5-semialdehyde from L-glutamate
Step 1 of 2: glutamate 5-kinase (EC 2.7.2.11). Genes: proB (SAMN05920897_10595, A0A1N6QY36)
  L-glutamate + ATP = L-glutamyl 5-phosphate + ADP [RHEA:14877]
Step 2 of 2: glutamate-5-semialdehyde dehydrogenase (EC 1.2.1.41). Genes: proA (SAMN05920897_10596, A0A1N6QYH0)
  L-glutamate 5-semialdehyde + phosphate + NADP(+) = L-glutamyl 5-phosphate + NADPH + H(+) [RHEA:19541]

Sub-pathway: L-proline from L-glutamate 5-semialdehyde
Step 1 of 1: pyrroline-5-carboxylate reductase (EC 1.5.1.2). Genes: proC (SAMN05920897_10251, A0A1N6NZP8)
  L-proline + NAD(+) = (S)-1-pyrroline-5-carboxylate + NADH + 2 H(+) [RHEA:14105]
  L-proline + NADP(+) = (S)-1-pyrroline-5-carboxylate + NADPH + 2 H(+) [RHEA:14109]

Pathway: L-proline biosynthesis (amino-acid biosynthesis) in Alkalispirochaeta americana.
